MapMan bin: RNA processing > organelle machinery > pre-mRNA splicing > plastidial RNA splicing > splicing factor (HPE1)
Species: Glycine max
Database: MapMan bin assignment (PLAZA 5.0)
Identifier: 16.11.4.1.6
Parent bin: RNA processing > organelle machinery > pre-mRNA splicing > plastidial RNA splicing

Genes assigned to this bin (2):
- LOC100776108 (ubiquitin carboxyl-terminal hydrolase 36)
- LOC100786279 (uncharacterized LOC100786279)
